Organism: Rattus norvegicus

Ligands in cell-cell communication lists:
Il21 (Interleukin-21): listed by ConnectomeDB2025; inferred from the human pair; PMID 11418623

Receptor: Il21r